Organism: Neoaquamicrobium microcysteis. Proteins placed by automatic annotation (unreviewed entries).

Sub-pathway: 1-deoxy-D-xylulose 5-phosphate from D-glyceraldehyde 3-phosphate and pyruvate
Step 1 of 1: 1-deoxy-D-xylulose-5-phosphate synthase (EC 2.2.1.7). Genes: dxs (FY036_12365, A0A5D4GTR7)
  D-glyceraldehyde 3-phosphate + pyruvate + H(+) = 1-deoxy-D-xylulose 5-phosphate + CO2 [RHEA:12605]

Pathway: 1-deoxy-D-xylulose 5-phosphate biosynthesis (metabolic intermediate biosynthesis) in Neoaquamicrobium microcysteis.
